One subsystem of AGORA2 Enterococcus mundtii QU 25, a genome-scale metabolic model of Enterococcus mundtii QU 25, version 2.01: 11 reactions and 12 genes.

reaction | equation | compartment | EC | gene rule | PMID
adenylsuccinate lyase | N6-(1,2-Dicarboxyethyl)-AMP ⇌ AMP + Fumarate | cytosol | 4.3.2.2 | EMQU_RS05770 | -
adenylosuccinate lyase | (S)-2-[5-Amino-1-(5-phospho-D-ribosyl)imidazole-4-carboxamido]succinate ⇌ 5-Amino-1-(5-Phospho-D-ribosyl)imidazole-4-carboxamide + Fumarate | cytosol | 4.3.2.2 | EMQU_RS05770 | -
Phosphoribosylaminoimidazolecarboxamide Formyltransferase | 10-Formyltetrahydrofolate + 5-Amino-1-(5-Phospho-D-ribosyl)imidazole-4-carboxamide ⇌ 5-Formamido-1-(5-phospho-D-ribosyl)imidazole-4-carboxamide + 5,6,7,8-Tetrahydrofolate | cytosol | 2.1.2.3 | EMQU_RS05815 and EMQU_RS05815 | -
IMP Cyclohydrolase | H2O + IMP ⇌ 5-Formamido-1-(5-phospho-D-ribosyl)imidazole-4-carboxamide | cytosol | 2.1.2.3, 3.5.4.10 | EMQU_RS05815 and EMQU_RS05815 | -
Glutamine Phosphoribosyldiphosphate Amidotransferase | L-glutamine + H2O + 5-Phospho-alpha-D-ribose 1-diphosphate → L-glutamate + Diphosphate + 5-Phospho-beta-D-ribosylamine | cytosol | 2.4.2.14 | EMQU_RS05800 | -
phosphoribosylglycinamide synthetase | ATP + Glycine + 5-Phospho-beta-D-ribosylamine → ADP + N1-(5-Phospho-D-ribosyl)glycinamide + H+ + phosphate | cytosol | 6.3.4.13 | EMQU_RS05820 | -
phosphoribosylglycinamide formyltransferase, irreversible | 10-Formyltetrahydrofolate + N1-(5-Phospho-D-ribosyl)glycinamide → N2-Formyl-N1-(5-phospho-D-ribosyl)glycinamide + H+ + 5,6,7,8-Tetrahydrofolate | cytosol | 2.1.2.2 | EMQU_RS05810 | -
Phosphoribosylformylglycinamidine Synthase | ATP + N2-Formyl-N1-(5-phospho-D-ribosyl)glycinamide + L-glutamine + H2O → ADP + 2-(Formamido)-N1-(5-phospho-D-ribosyl)acetamidine + L-glutamate + H+ + phosphate | cytosol | 6.3.5.3 | EMQU_RS05790 and EMQU_RS05795 and EMQU_RS05785 | -
phosphoribosylaminoimidazole synthase | ATP + 2-(Formamido)-N1-(5-phospho-D-ribosyl)acetamidine → ADP + 5-amino-1-(5-phospho-D-ribosyl)imidazole + 2 H+ + phosphate | cytosol | 6.3.3.1 | EMQU_RS05805 | -
Phosphoribosylaminoimidazole carboxylase | 5-amino-1-(5-phospho-D-ribosyl)imidazole + ATP + Bicarbonate → 5-amino-1-(5-phospho-D-ribosyl)imidazole-4-carboxylate + ADP + H+ + phosphate | cytosol | 4.1.1.21 | EMQU_RS05765 and EMQU_RS05760 | -
phosphoribosylaminoimidazolesuccinocarboxamide synthase | 5-amino-1-(5-phospho-D-ribosyl)imidazole-4-carboxylate + L-aspartate + ATP → (S)-2-[5-Amino-1-(5-phospho-D-ribosyl)imidazole-4-carboxamido]succinate + ADP + H+ + phosphate | cytosol | 6.3.2.6 | EMQU_RS05780 | -

Genes: EMQU_RS05770, EMQU_RS05815, EMQU_RS05765, EMQU_RS05760, EMQU_RS05810, EMQU_RS05800, EMQU_RS05820, EMQU_RS05805, EMQU_RS05780, EMQU_RS05790, EMQU_RS05795, EMQU_RS05785

Subsystem: Purine synthesis